Organism: Erwinia piriflorinigrans CFBP 5888. Proteins placed by automatic annotation (unreviewed entries).

Member: N-acetylmuramic acid 6-phosphate etherase (EC 4.2.1.126). Genes: murQ (EPIR_2707, V5ZA17)
  N-acetyl-D-muramate 6-phosphate + H2O = N-acetyl-D-glucosamine 6-phosphate + (R)-lactate [RHEA:26410]

Pathway: N-acetylmuramate degradation (amino-sugar metabolism) in Erwinia piriflorinigrans CFBP 5888.
